# Cellular respiration > oxidative phosphorylation > NADH dehydrogenase complex > assembly > assembly factor (CIAF1)

Organism: Tarenaya hassleriana
Source: MapMan bin assignment (PLAZA 5.0)

Genes assigned to this bin (1):
- THA.LOC104811442

Identifier: 2.4.1.5.1
Parent bin: Cellular respiration > oxidative phosphorylation > NADH dehydrogenase complex > assembly
